Organism: Mus musculus (translated from human by orthology)
Evidence: text mining, prediction, high-throughput screens or automatic expansion of pathway diagrams; not curated as such by hand

Text-mined or predicted regulation:
Tp53 (Cellular tumor antigen p53) regulates transcription of [this gene product] [PAZAR, DoRothEA confidence D; PMID 21394211]
Transcription factors without a cited paper, each regulates transcription of [this gene product]: Brca1, Zbtb33 [ENCODE-proximal]; Cebpa [HOCOMOCO, PAZAR, DoRothEA confidence C]; Egr1, Ets1, Stat1 [PAZAR, DoRothEA confidence D]; Esr1 [JASPAR, PAZAR, DoRothEA confidence C]; Snapc4, Tp73 [ReMap, DoRothEA confidence D]

Target: Ankrd13c
Identifier: Q3UX43
Protein name: Ankyrin repeat domain-containing protein 13C